# Mismatch repair - Chondrocystis sp. NIES-4102
KEGG pathway chon03430
Organism: Chondrocystis sp. NIES-4102 (Prokaryotes > Bacteria > Cyanobacteriota > Chondrocystis)
Derived from the reference map by orthology, which does not show that the pathway is active here.
Class: Genetic Information Processing > Replication and repair

DNA mismatch repair (MMR) is a highly conserved biological pathway that plays a key role in maintaining genomic stability. MMR corrects DNA mismatches generated during DNA replication, thereby preventing mutations from becoming permanent in dividing cells. MMR also suppresses homologous recombination and was recently shown to play a role in DNA damage signaling. Defects in MMR are associated with genome-wide instability, predisposition to certain types of cancer including HNPCC, resistance to certain chemotherapeutic agents, and abnormalities in meiosis and sterility in mammalian systems. The Escherichia coli MMR pathway has been extensively studied and is well characterized. In E. coli, the mismatch-activated MutS-MutL-ATP complex licenses MutH to incise the nearest unmethylated GATC sequence. UvrD and an exonuclease generate a gap. This gap is filled by pol III and DNA ligase. The GATC sites are then methylated by Dam. Several human MMR proteins have been identified based on their homology to E. coli MMR proteins. These include human homologs of MutS and MutL. Although E. coli MutS and MutL proteins are homodimers, human MutS and MutL homologs are heterodimers. The role of hemimethylated dGATC sites as a signal for strand discrimination is not conserved from E. coli to human. Human MMR is presumed to be nick-directed in vivo, and is thought to discriminate daughter and template strands using a strand-specific nick.

Genes:
* NIES4102_36590: DNA mismatch repair protein MutS [K03555]
* NIES4102_00330: MutS2 family protein [K07456]
* NIES4102_04140: DNA mismatch repair protein MutL [K03572]
* NIES4102_26540: ATP-dependent DNA helicase PcrA [K03657; EC 5.6.2.4]
* NIES4102_30760: UvrD/REP helicase [K03657; EC 5.6.2.4]
* NIES4102_40770: UvrD/REP helicase [K03657; EC 5.6.2.4]
* NIES4102_23520: single-stranded-DNA-specific exonuclease RecJ [K07462; EC 3.1.-.-]
* NIES4102_32900: single-stranded-DNA-specific exonuclease RecJ [K07462; EC 3.1.-.-]
* ssb (NIES4102_00380): single-stranded DNA-binding protein [K03111]
* NIES4102_19610: single-strand binding protein/primosomal replication protein n [K03111]
* NIES4102_17640: DNA polymerase III alpha subunit [K02337; EC 2.7.7.7]
* NIES4102_37940: DNA-directed DNA polymerase [K02337; EC 2.7.7.7]
* dnaN1 (NIES4102_01580): DNA polymerase III beta subunit [K02338; EC 2.7.7.7]
* dnaX_1 (NIES4102_01460): DNA polymerase III subunit gamma/tau [K02343; EC 2.7.7.7]
* dnaX_2 (NIES4102_40340): DNA polymerase III gamma and tau subunits [K02343; EC 2.7.7.7]
* NIES4102_34400: DNA polymerase III subunit delta [K02340; EC 2.7.7.7]
* NIES4102_40330: hypothetical protein [K02340; EC 2.7.7.7]
* NIES4102_28130: DNA polymerase III, delta prime subunit [K02341; EC 2.7.7.7]
* NIES4102_23050: DNA ligase, NAD-dependent [K01972; EC 6.5.1.2]
* NIES4102_07640: DNA adenine methylase [K06223; EC 2.1.1.72]
